# FGFR4
Organism: Gallus gallus

Ligands in cell-cell communication lists:
1. FAM3B: listed by ConnectomeDB2025; inferred from the human pair; PMID 33975953
2. FGF1 (Fibroblast growth factor 1): listed by ConnectomeDB2025; inferred from the human pair; PMID 10336501, 10736564, 16597617, 22442730, 8663044
3. FGF16: listed by ConnectomeDB2025; inferred from the human pair; PMID 16597617
4. FGF18: listed by ConnectomeDB2025; inferred from the human pair; PMID 16597617
5. FGF19: listed by ConnectomeDB2025; inferred from the human pair; PMID 10525310, 14730967, 16597617
6. FGF2 (Fibroblast growth factor 2): listed by ConnectomeDB2025; inferred from the human pair; PMID 10950949, 8530375
7. FGF20: listed by ConnectomeDB2025; inferred from the human pair; PMID 16597617
8. FGF23: listed by ConnectomeDB2025; inferred from the human pair; PMID 16081635, 16597617
9. FGF4 (Fibroblast growth factor 4): listed by ConnectomeDB2025; inferred from the human pair; PMID 8663044
10. FGF5: listed by ConnectomeDB2025; inferred from the human pair; PMID 8663044
11. FGF6: listed by ConnectomeDB2025; inferred from the human pair; PMID 1385111, 8663044
12. FGF8 (Fibroblast growth factor 8): listed by ConnectomeDB2025; inferred from the human pair; PMID 10736564, 16597617, 8663044
13. FGF9: listed by ConnectomeDB2025; inferred from the human pair; PMID 8663044